DTTP biosynthesis in Magnaporthiopsis poae ATCC 64411

Class: Pyrimidine metabolism. Proteins placed by automatic annotation (unreviewed entries).

Member: thymidylate synthase (EC 2.1.1.45). Genes: MAPG_03154 (A0A0C4DT94)
  dUMP + (6R)-5,10-methylene-5,6,7,8-tetrahydrofolate = 7,8-dihydrofolate + dTMP [RHEA:12104]
